A KEGG organism pathway
Organism: Latimeria chalumnae (coelacanth) (Eukaryotes > Animals > Fishes > Coelacanthiformes)
Genes are placed on KEGG's reference pathway by orthology. The organism may not use every step.

[Reactions]
  cis-4-Hydroxy-D-proline => 1-Pyrroline-4-hydroxy-2-carboxylate. cis-4-Hydroxy-D-proline + Oxygen <=> 1-Pyrroline-4-hydroxy-2-carboxylate + Hydrogen peroxide (R04221, EC 1.4.3.3). Catalysed by D-amino-acid oxidase: DAO (102345246).
  D-Ornithine => 5-Amino-2-oxopentanoic acid. D-Ornithine + H2O + Oxygen <=> 5-Amino-2-oxopentanoic acid + Ammonia + Hydrogen peroxide (R02457, EC 1.4.3.3). Catalysed by D-amino-acid oxidase: DAO.
  D-Arginine => 5-Guanidino-2-oxopentanoate. D-Arginine + H2O + Oxygen <=> 5-Guanidino-2-oxopentanoate + Ammonia + Hydrogen peroxide (R02923, EC 1.4.3.3). Catalysed by D-amino-acid oxidase: DAO.
  D-Aspartate => Oxaloacetate. D-Aspartate + H2O + Oxygen <=> Oxaloacetate + Ammonia + Hydrogen peroxide (R00359, EC 1.4.3.1). Catalysed by D-aspartate oxidase: DDO (102346932).
  D-Glutamine => D-Glutamate. D-Glutamine + H2O <=> D-Glutamate + Ammonia (R01579, EC 3.5.1.2). Catalysed by glutaminase: GLS2 (102351106), GLSL (102356811), GLSB (102352401).
  D-Glutamate => 5-Oxo-D-proline. D-Glutamate <=> 5-Oxo-D-proline + H2O (R01583, EC 4.2.1.48). Catalysed by D-glutamate cyclase: DGLUCY (102346195).
  L-Serine <=> D-Serine (R00589, EC 5.1.1.18). Catalysed by serine racemase: SRR (102360714).
  D-Proline => 1-Pyrroline-2-carboxylate. D-Proline + Oxygen <=> 1-Pyrroline-2-carboxylate + Hydrogen peroxide (R02894, EC 1.4.3.3). Catalysed by D-amino-acid oxidase: DAO.

[Compounds on the reference map, across all species]
Pyruvate; L-Glutamate; 2-Oxoglutarate; Oxaloacetate; Glycine; L-Alanine; L-Lysine; L-Aspartate; L-Arginine; L-Glutamine; L-Serine; L-Methionine; L-Ornithine; L-Phenylalanine; Acetaldehyde; L-Cysteine; D-Alanine; Putrescine; L-Histidine; L-Proline; Phenylpyruvate; L-Threonine; D-Glutamate; D-Aspartate; 5-Aminopentanoate; 2,5-Dioxopentanoate; D-Ornithine; N-Acetyl-L-glutamate; LL-2,6-Diaminoheptanedioate; meso-2,6-Diaminoheptanedioate; UDP-N-acetylmuramoyl-L-alanyl-D-glutamate; D-Lysine; D-Serine; D-Proline; D-Arginine; D-Cysteine; D-Glutamine; D-Threonine; D-Methionine; D-Alanyl-D-alanine; 5-Amino-2-oxopentanoic acid; Hydroxyproline; 4-Methylthio-2-oxobutanoic acid; Bacitracin; Cadaverine; D-Lombricine; 5-Oxo-D-proline; D-Phenylalanine; N-Phospho-D-lombricine; 6-Amino-2-oxohexanoate; 2-Amino-4-oxopentanoic acid; cis-4-Hydroxy-D-proline; 1-Pyrroline-2-carboxylate; 5-Guanidino-2-oxopentanoate; 5-D-Glutamyl-D-glutamyl-peptide; (2R,4S)-2,4-Diaminopentanoate; O-D-Alanyl-poly(ribitol phosphate); 1-Pyrroline-4-hydroxy-2-carboxylate; D-Alanyl-alanyl-poly(glycerolphosphate); (2R,5S)-2,5-Diaminohexanoate; N-Acetyl-D-phenylalanine; 2-Amino-5-oxohexanoate; Linatine; 2-Oxo-4-hydroxy-5-aminovalerate; Pyrrole-2-carboxylate; D-Histidine; Staphylopine; (2S)-2-Amino-4-{[(1R)-1-carboxy-2-(1H-imidazol-4-yl)ethyl]amino}butanoate; N-Acetyl-D-glutamate

The pathway described above: D-Amino acid metabolism - Latimeria chalumnae (coelacanth)
KEGG pathway lcm00470
Class: Metabolism > Metabolism of other amino acids

[Related pathways]
  Glycolysis / Gluconeogenesis; Citrate cycle (TCA cycle); Alanine, aspartate and glutamate metabolism; Glycine, serine and threonine metabolism; Cysteine and methionine metabolism; Lysine degradation; Arginine and proline metabolism; Histidine metabolism; Phenylalanine metabolism; Pyruvate metabolism
